AGORA2 Haemophilus parahaemolyticus HK385: Tyrosine metabolism
Organism: Haemophilus parahaemolyticus HK385
3 reactions and 5 genes.
Reactions are grouped by the subsystem they have in other AGORA2 strains.

reaction | equation | compartment | EC | gene rule | PMID
PPND: prephenate dehydrogenase | NAD+ + Prephenate → 3-(4-hydroxyphenyl)pyruvate + CO2 + NADH | cytoplasm | 1.3.1.12 | HMPREF1050_RS09335 | -
TYRTA: Tyrosine Transaminase | 2-Oxoglutarate + L-tyrosine ⇌ 3-(4-hydroxyphenyl)pyruvate + L-glutamate | cytoplasm | 2.6.1.1, 2.6.1.5, 2.6.1.57, 2.6.1.9 | HMPREF1050_RS01325 or HMPREF1050_RS06710 or (HMPREF1050_RS00535 and HMPREF1050_RS08700) | -
PPND2: PrephenateNADP+ oxidoreductase(decarboxylating) | NADP+ + Prephenate → 3-(4-hydroxyphenyl)pyruvate + CO2 + NADPH | cytoplasm | 1.3.1.13 | HMPREF1050_RS09335 | -